Nitrate reduction (assimilation) in Ruania alba

Class: Nitrogen metabolism. Proteins placed by automatic annotation (unreviewed entries).

Member: assimilatory sulfite reductase (ferredoxin) (EC 1.8.7.1). Genes: SAMN04488554_0758 (A0A1H5DQA5)
  hydrogen sulfide + 6 oxidized [2Fe-2S]-[ferredoxin] + 3 H2O = sulfite + 6 reduced [2Fe-2S]-[ferredoxin] + 7 H(+) [RHEA:23132]
